Amino Acid Metabolism in Vibrio metschnikovii CIP 69 14
Subsystem of EMBL GEMs Vibrio metschnikovii CIP 69 14, a genome-scale metabolic model of Vibrio metschnikovii CIP 69 14. It holds 3 reactions and 3 genes.
The model file names no subsystems; reactions are grouped by the subsystem or pathway that their identifiers have in BiGG, VMH, KEGG or MetaCyc, so a group may be only a fragment of its pathway.

reaction | equation | compartment | EC | gene rule | PMID
L-alanine dehydrogenase | L-Alanine + H2O + NAD+ → H+ + NADH + Ammonium + Pyruvate | cytosol | 1.4.1.1 | ald | -
Carboxyspermidine dehydrogenase | L-Aspartate 4-semialdehyde + H+ + NADPH + Putrescine → H2O + NADP+ + Carboxyspermidine | cytosol | 1.5.1.43 | DYH36_RS05640 | -
Carboxynorspermidine decarboxylase | H+ + Carboxyspermidine → CO2 + Spermidine | cytosol | 4.1.1.96 | nspC | -

Genes: ald, nspC, DYH36_RS05640